# Tetrahydromonapterin Biosynthesis (PW492622)

Organism: Plesiomonas shigelloides 302-73
Category: Metabolic
Propagated by homology from PW002043

## Description
This pathway demonstrates the biosynthesis of tetrahydromonapterin in E.coli. However, it is still unclear about biological role of tetrahydromonapterin. GTP cyclohydrolase 1 generates formic acid and 7,8-dihydroneopterin 3'-triphosphate with cofactor GTP and water. 7,8-dihydroneopterin 3'-triphosphate is converted to dihydromonapterin-triphosphate by d-erythro-7,8-dihydroneopterin triphosphate epimerase (folX). Later, dihydromonapterin-triphosphate is hydroxylated to dihydromethysticin, and eventually form tetrahydromonapterin via dihydromonapterin reductase (folM) with cofactor NADPH.

## Reactions among these elements
1. 7,8-dihydroneopterin 3'-triphosphate <=> Dihydromonapterin-triphosphate; enzyme: dihydroneopterin triphosphate 2'-epimerase

## Proteins
GTP cyclohydrolase 1; Reductase

## Genes in the diagram
folE, folX, PLESHI_09679

## Compounds and other labels in the diagram
7,8-dihydroneopterin 3'-triphosphate; Dihydromethysticin; Dihydromonapterin-triphosphate; Formic acid; Guanosine triphosphate; Hydrogen Ion; NADP; NADPH; Phosphate; Tetrahydromonapterin; Water